Organism: Cyanidioschyzon merolae
Source: MapMan bin assignment (Mercator4 X4, Ensembl Plants 39)

Genes assigned to this bin (1):
- CYME_CMK037C (RNA polymerase I largest subunit)

MapMan bin: RNA biosynthesis > DNA-dependent RNA polymerase (Pol) complexes > Pol I catalytic subunits > subunit 1
Identifier: 15.1.1.1
Parent bin: RNA biosynthesis > DNA-dependent RNA polymerase (Pol) complexes > Pol I catalytic subunits
